MapMan bin: Redox homeostasis > glutathione-based redox regulation > glutathione biosynthesis
Species: Ananas comosus
Database: MapMan bin assignment (PLAZA 5.0)
Identifier: 10.3.1
Parent bin: Redox homeostasis > glutathione-based redox regulation
Child terms with annotated genes: Redox homeostasis > glutathione-based redox regulation > glutathione biosynthesis > gamma-glutamyl:cysteine ligase (1); Redox homeostasis > glutathione-based redox regulation > glutathione biosynthesis > glutathione synthetase (GS) (1)

Redox homeostasis > glutathione-based redox regulation > glutathione biosynthesis > gamma-glutamyl:cysteine ligase (1):
- LOC109708663 (glutamate--cysteine ligase, chloroplastic)

Redox homeostasis > glutathione-based redox regulation > glutathione biosynthesis > glutathione synthetase (GS) (1):
- Aco018770
